# Toluene degradation - Cronobacter turicensis
KEGG pathway ctu00623
Organism: Cronobacter turicensis (Prokaryotes > Bacteria > Enterobacteria > Cronobacter)
Derived from the reference map by orthology, which does not show that the pathway is active here.
Class: Metabolism > Xenobiotics biodegradation and metabolism

Reactions:
- 3-Chloro-2-methyldienelactone => 3-Chloro-2-methylmaleylacetate. 3-Chloro-2-methyldienelactone + H2O <=> 3-Chloro-2-methylmaleylacetate (R09220, EC 3.1.1.45). Catalysed by carboxymethylenebutenolidase: ysgA (CTU_02610).
- 2-Chloro-5-methyl-cis-dienelactone => 2-Chloro-5-methylmaleylacetate. 2-Chloro-5-methyl-cis-dienelactone + H2O <=> 2-Chloro-5-methylmaleylacetate (R09222, EC 3.1.1.45). Catalysed by carboxymethylenebutenolidase: ysgA.
